geraniol and geranial biosynthesis

Organism: Brachypodium distachyon
Source: BrachypodiumCyc table of 20230103 (computationally predicted pathway/genome database)

Identifier: PWY-5829
Synonyms: citral biosynthesis
Pathway class: Monoterpenoid Biosynthesis
Linked pathways: geraniol -> geranyl acetate biosynthesis; geranyl diphosphate -> geranyl diphosphate biosynthesis
Expected taxonomic range: Viridiplantae
Expected taxonomic range: Viridiplantae
References: PMID 17683737, 15184006, 15680986, 20438135, 12481088, 17187833, 17230350, 14657409, 15680985, 16150417, 17592476

Summary (from the reference record of this pathway):
Natural essential oils contain monoterpenes as one of their major constituents. The oil accumulates in glands found in leaves, petals and trichomes, and geraniol is an acyclic monoterpene alcohol that is found in the essential oils of Cymbopogon citratus lemon grass [PMID 17230350], Zingiber officinale ginger [PMID 11743782] and Ocimum basilicum basil [PMID 14657409]. It is also emitted from flowers of many plant species with an intense rose scent. In the camphor tree Cinnamomum tenuipile the leaves accumulate almost 86-98% geraniol in their essential oil [PMID 15680985]. geraniol decreases the acitivity of a key polyamine biosynthesis enzyme, ornithine decarboxylase which is enhanced during cancer growth. The antiproliferative properties of geraniol are based on its inhibitory effect on polyamine metabolism. The oxidation products of geraniol, geranial and neral are often found together,this mixture is also called citral which imparts the characteristic 'lemon' flavor to the oils. Citral is a valuable flavor and scent regent used extensively in food and perfume industry [PMID 16150417], geraniol is also the key precursor of nerol, citronellol and their esters. Many plant enzymes that participate in the biosynthetic pathways of oil compounds have been characterized. geraniol is synthesized from geranyl diphosphate and geraniol synthase (GES) enzyme catalyzing this conversion has been isolated from many species. The flavor and aroma of Solanum lycopersicum has been modified by metabolic engineering of the basil GES gene under the control of the tomato ripening specific polygalactouronase promoter and successfully increased the monoterpene content [PMID 17592476].

Reactions in order:
1. geranyl diphosphate + H2O => geraniol + diphosphate (EC 4.2.3.-; RXN-8618)
   no enzyme is linked to this step in the database
2. NADP+ + geraniol => H+ + NADPH + geranial (EC 1.1.1.183; GERANIOL-DEHYDROGENASE-RXN)
   enzyme: geraniol dehydrogenase, encoded by Bradi3g22980
3. geranial <=> neral (RXN-9193; spontaneous)

Genes (1): Bradi3g22980
